Organism: Phyllostachys edulis
Source: MapMan bin assignment (PLAZA 5.0)

Genes assigned to this bin (2):
- PH02Gene43768
- PH02Gene01693

MapMan bin: Solute transport > primary active transport > VHP PPase family > proton-translocating pyrophosphatase (VHP2)
Identifier: 24.1.4.2
Parent bin: Solute transport > primary active transport > VHP PPase family
